A pathway in Bos taurus.

Interactions (the order is not curated; it follows the arrows of the diagram):
1. YWHAE binds NDEL1 {P} (PMID 12796778, 31901078)
2. YWHAE binds YWHAE (PMID 26172220)
3. YWHAE binds YWHAE:YWHAG complex (PMID 26172220)
4. YWHAE binds YWHAE:YWHAH complex (PMID 26172220)
5. YWHAE binds YWHAE:YWHAQ complex (PMID 26172220)
6. YWHAE binds YWHAE:YWHAZ complex (PMID 26172220)
7. YWHAE -| [Apoptosis] (PMID 31001932, 34107979)
8. YWHAE binds DISC1 (PMID 18658164, 21195721)
9. NDEL1 {P} -> NDEL1 (catalysed by PPP2CA (itself inhibited by YWHAE); PMID 35053800)
10. NDEL1 {P} binds DISC1 (PMID 18658164, 21195721)
11. NDEL1 {P} binds DYNC1H1 (PMID 20688183)
12. NDEL1 {P} binds PAFAH1B1 (PMID 35053800)
13. NDEL1 => NDEL1 {P} (catalysed by CDK5; PMID 12796778, 31901078)
14. DISC1 binds NDEL1 {P} (PMID 29103808)
15. DYNC1H1 -> promote dynein motor function (PMID 20688183)
16. promote dynein motor function -> nuclear movement and migration (during neuronal development) (PMID 11274050)
17. PAFAH1B1 binds Cytoplasmic dynein complex (PMID 11274050, 35053800)
18. Cytoplasmic dynein complex binds DCTN1:DCTN2:DCTN3:DCTN4:DCTN5:DCTN6 complex (PMID 11274050, 35053800)
19. DCTN1:DCTN2:DCTN3:DCTN4:DCTN5:DCTN6 complex -> Microtubule mediated migration (PMID 11274050, 35053800)
20. YWHAE:YWHAG complex binds TH (PMID 26172220, 24947669)
21. YWHAE:YWHAH complex binds TH (PMID 26172220, 24947669)
22. YWHAE:YWHAQ complex binds TH (PMID 26172220, 24947669)
23. YWHAE:YWHAZ complex binds TH (PMID 26172220, 24947669)
24. YWHAE:YWHAB complex binds TH (PMID 26172220, 24947669)
25. Tyrosine => L-Dopa (catalysed by TH; PMID 31906250, 35456994)
26. L-Dopa => Dopamine (catalysed by DDC; PMID 31906250, 35456994)
27. Dopamine => Noradrenaline (catalysed by DBH; PMID 5135722, 26172220)

Genes and proteins (21): DBH, NDEL1, YWHAE, YWHAB, CDK5, DDC, PAFAH1B1, TH, DCTN1, DISC1, DYNC1H1, YWHAG, YWHAH, YWHAZ, YWHAQ, PPP2CA, DCTN2, DCTN3, DCTN4, DCTN5, DCTN6

Metabolites: Tyrosine, Dopamine, Noradrenaline, L-Dopa

Pathway name: 17p13.3 (YWHAE) copy number variation
Bos taurus pathway, WikiPathways WP5376
This pathway was inferred from Homo sapiens pathway WP5376.gpml (WP5376_r140825) with a 100.0% conversion rate.
Classified as: disease pathway; Miller-Dieker lissencephaly syndrome

The 17p13.3 deletion or duplication ranging from chr17:1250000 to chr17:1300000, affects YWHAE gene. The YWHAE gene plays a role in a lot of different processes and is closely related to many diseases.

Linked pathways: Apoptosis
Diagram labels: Legend; Data node for a protein coding gene or its corresponding protein; GeneProduct; Metabolite; Data node for a metabolite; Data node for pathway; pathway; Monoaminergic terminal; complex; Data node for complex; Data node for hosphorylated protein; MIM-binding of compound to another; MIM-conversion of a compound to another; MIM-catalysis of a compound by an enzyme; MIM-inhibition of a compound's function or a process
Notes on components:
- NDEL1 {P}: By binding to phosphorylated NUDEL, YWHAE prevents dephosphorylation of phosphorylated NUDEL by PP2A
- TH: tyrosine hydroxylase
- NDEL1: By binding to phosphorylated NUDEL, YWHAE prevents dephosphorylation of phosphorylated NUDEL by PP2A
References:
- Wynshaw-Boris A et al. (2001) LIS1 and dynein motor function in neuronal migration and development. Genes Dev. PMID 11274050
- Chagraoui A et al. (2019) L-DOPA in Parkinson's Disease: Looking at the "False" Neurotransmitters and Their Meaning. Int J Mol Sci. PMID 31906250
- Weinshilboum RM et al. (1971) Proportional release of norepinephrine and dopamine- -hydroxylase from sympathetic nerves. Science. PMID 5135722
- . PMID 31901078
- Yang YF et al. (2019) YWHAE promotes proliferation, metastasis, and chemoresistance in breast cancer cells. Kaohsiung J Med Sci. PMID 31001932
- Liu X et al. (2021) Responsible Genes for Neuronal Migration in the Chromosome 17p13.3: Beyond Pafah1b1(Lis1), Crk and Ywhae(14-3-3ε). Brain Sci. PMID 35053800
- Bradshaw NJ et al. (2012) DISC1-binding proteins in neural development, signalling and schizophrenia. Neuropharmacology. PMID 21195721
- Toyo-oka K et al. (2003) 14-3-3epsilon is important for neuronal migration by binding to NUDEL: a molecular explanation for Miller-Dieker syndrome. Nat Genet. PMID 12796778
- Kleppe R et al. (2014) Phosphorylation dependence and stoichiometry of the complex formed by tyrosine hydroxylase and 14-3-3γ. Mol Cell Proteomics. PMID 24947669
- Nagatsu T et al. (2022) Neuromelanin in Parkinson's Disease: Tyrosine Hydroxylase and Tyrosinase. Int J Mol Sci. PMID 35456994
- Ye F et al. (2017) DISC1 Regulates Neurogenesis via Modulating Kinetochore Attachment of Ndel1/Nde1 during Mitosis. Neuron. PMID 29103808
- Ikeda M et al. (2008) Identification of YWHAE, a gene encoding 14-3-3epsilon, as a possible susceptibility gene for schizophrenia. Hum Mol Genet. PMID 18658164
- Wynshaw-Boris A et al. (2010) Lissencephaly: mechanistic insights from animal models and potential therapeutic strategies. Semin Cell Dev Biol. PMID 20688183
- Li X et al. (2021) YWHAE as an HE4 interacting protein can influence the malignant behaviour of ovarian cancer by regulating the PI3K/AKT and MAPK pathways. Cancer Cell Int. PMID 34107979
- Jacobsen KK et al. (2015) Epistatic and gene wide effects in YWHA and aromatic amino hydroxylase genes across ADHD and other common neuropsychiatric disorders: Association with YWHAE. Am J Med Genet B Neuropsychiatr Genet. PMID 26172220